Cell cycle organisation > mitosis and meiosis > metaphase to anaphase transition > Anaphase-Promoting Complex/Cyclosome (APC/C)-dependent ubiquitination > APC/C E3 ubiquitin protein ligase complex > platform subcomplex > component APC5
Hordeum vulgare, MapMan bin assignment (PLAZA 5.0)

Identifier: 13.3.3.1.1.1.3
Parent bin: Cell cycle organisation > mitosis and meiosis > metaphase to anaphase transition > Anaphase-Promoting Complex/Cyclosome (APC/C)-dependent ubiquitination > APC/C E3 ubiquitin protein ligase complex > platform subcomplex

Genes assigned to this bin (1):
- Horvu_MOREX_5H01G022200
